# Protein homeostasis > proteolysis > cysteine-type peptidase activities > C13-class asparaginyl endopeptidase (Legumain)

Organism: Prasinoderma coloniale
Source: MapMan bin assignment (PLAZA 5.0)

Genes assigned to this bin (1):
- PRCOL_00004943

Identifier: 19.4.1.3
Parent bin: Protein homeostasis > proteolysis > cysteine-type peptidase activities
